Organism: Shewanella benthica KT99. Proteins placed by automatic annotation (unreviewed entries).

Sub-pathway: (R)-pantoate from 3-methyl-2-oxobutanoate
Step 1 of 2: 3-methyl-2-oxobutanoate hydroxymethyltransferase (EC 2.1.2.11). Genes: panB (KT99_09174, A9DCI7)
  (6R)-5,10-methylene-5,6,7,8-tetrahydrofolate + 3-methyl-2-oxobutanoate + H2O = 2-dehydropantoate + (6S)-5,6,7,8-tetrahydrofolate [RHEA:11824]
Step 2 of 2: 2-dehydropantoate 2-reductase (EC 1.1.1.169). Genes: KT99_21149 (A9DBI2)
  (R)-pantoate + NADP(+) = 2-dehydropantoate + NADPH + H(+) [RHEA:16233]

Sub-pathway: (R)-pantothenate from (R)-pantoate and beta-alanine
Step 1 of 1: pantoate--beta-alanine ligase (AMP-forming) (EC 6.3.2.1). Genes: panC (KT99_09169, A9DCI5)
  (R)-pantoate + beta-alanine + ATP = (R)-pantothenate + AMP + diphosphate + H(+) [RHEA:10912]

Pathway: (R)-pantothenate biosynthesis (cofactor biosynthesis) in Shewanella benthica KT99.
